RNA polymerase - Desulforamulus ferrireducens
KEGG pathway dfg03020
Organism: Desulforamulus ferrireducens (Prokaryotes > Bacteria > Clostridia > Desulforamulus)
Derived from the reference map by orthology, which does not show that the pathway is active here.
Class: Genetic Information Processing > Transcription

## Genes
* B0537_01905: DNA-directed RNA polymerase subunit beta [K03043; EC 2.7.7.6]
* B0537_01910: DNA-directed RNA polymerase subunit beta' [K03046; EC 2.7.7.6]
* B0537_02085: DNA-directed RNA polymerase subunit alpha [K03040; EC 2.7.7.6]
* B0537_08115: DNA-directed RNA polymerase subunit omega [K03060; EC 2.7.7.6]
